FMN biosynthesis in Halalkalibacillus sediminis

Class: Cofactor biosynthesis. Proteins placed by automatic annotation (unreviewed entries).

Sub-pathway: FMN from riboflavin (ATP route)
Step 1 of 1: riboflavin kinase (EC 2.7.1.26); FAD synthase (EC 2.7.7.2). Genes: CEY16_02605 (A0A2I0QWE3)
  riboflavin + ATP = FMN + ADP + H(+) [RHEA:14357]
  FMN + ATP + H(+) = FAD + diphosphate [RHEA:17237]
